A KEGG organism pathway
Organism: Besnoitia besnoiti (Eukaryotes > Protists > Alveolates > Apicomplexans)
Genes are placed on KEGG's reference pathway by orthology. The organism may not use every step.
Only part of this genome's gene assignments is listed here.

## Reactions
- Very-long-chain 3-oxoacyl-CoA => Very-long-chain (3R)-3-hydroxyacyl-CoA. Very-long-chain (3R)-3-hydroxyacyl-CoA + NADP+ <=> Very-long-chain 3-oxoacyl-CoA + NADPH + H+ (R10826, EC 1.1.1.330). Catalysed by 17beta-estradiol 17-dehydrogenase / very-long-chain 3-oxoacyl-CoA reductase: BESB_037860.

This pathway is Fatty acid elongation - Besnoitia besnoiti.
KEGG pathway bbes00062
Class: Metabolism > Lipid metabolism
